MTMR4: predicted functional interactions
Reactome functional interaction network. Organism: Homo sapiens.

MTMR4 has a predicted functional interaction (classifier score) with MTMR3 (0.93), MTMR6 (0.93), MTMR7 (0.93).